EMBL GEMs Paraburkholderia caryophylli Ballard 720: Glycine, serine and threonine metabolism
Organism: Paraburkholderia caryophylli Ballard 720
3 reactions and 4 genes.
The model file names no subsystems; reactions are grouped by the subsystem or pathway that their identifiers have in BiGG, VMH, KEGG or MetaCyc, so a group may be only a fragment of its pathway.

1. Betaine-aldehyde dehydrogenase (BETALDHx), EC 1.2.1.8
   Betaine aldehyde + H2O + NAD+ => Glycine betaine + 2 H+ + NADH  (cytosol)
   Genes: U0034_RS02410 [WP_085225854_1] or betB [WP_085227288_1]

2. L-cysteine (CYS), EC 4.2.1.22
   Hydrogen sulfide + L-Serine => L-Cysteine + H2O  (cytosol)
   Genes: U0034_RS20820 [WP_085225186_1]

3. SER AL (SER_AL), EC 4.3.1.19
   L-Serine => H+ + Pyruvate + Ammonia  (cytosol)
   Genes: ilvA [WP_085227920_1]